Polypeptide chain elongation in Vibrio superstes NBRC 103154

Class: Protein biosynthesis. Proteins placed by automatic annotation (unreviewed entries).

Other members. Genes: efp (VSU01S_29560, A0A511QTP4)
